Organism: Chenopodium quinoa
Source: MapMan bin assignment (PLAZA 5.0)

Genes assigned to this bin (5):
AUR62014931, AUR62015177, AUR62017630, LOC110689682, LOC110728042

MapMan bin: RNA biosynthesis > DNA-dependent RNA polymerase (Pol) complexes > Pol I-V shared regulatory components > subunit 4
Identifier: 15.1.6.2
Parent bin: RNA biosynthesis > DNA-dependent RNA polymerase (Pol) complexes > Pol I-V shared regulatory components
